Iron-sulfur cluster biosynthesis in Petasospora fabianii

Class: Cofactor biosynthesis. Proteins placed by automatic annotation (unreviewed entries).

Other members. Genes: BON22_4098 (A0A061AMT0)
